Organism: Klebsiella pneumoniae subsp. pneumoniae HS11286. Proteins placed by automatic annotation (unreviewed entries).

Sub-pathway: 3-deoxy-D-manno-octulosonate from D-ribulose 5-phosphate
Step 2 of 3: 3-deoxy-8-phosphooctulonate synthase (EC 2.5.1.55). Genes: kdsA (KPHS_32290, A0A0H3GUB6)
  D-arabinose 5-phosphate + phosphoenolpyruvate + H2O = 3-deoxy-alpha-D-manno-2-octulosonate-8-phosphate + phosphate [RHEA:14053]
Step 3 of 3: 3-deoxy-manno-octulosonate-8-phosphatase (EC 3.1.3.45). Genes: KPHS_47470 (A0A0H3GTS8)
  3-deoxy-alpha-D-manno-2-octulosonate-8-phosphate + H2O = 3-deoxy-alpha-D-manno-oct-2-ulosonate + phosphate [RHEA:11500]

Pathway: 3-deoxy-D-manno-octulosonate biosynthesis (carbohydrate biosynthesis) in Klebsiella pneumoniae subsp. pneumoniae HS11286.
